Organism: Punica granatum
Source: MapMan bin assignment (PLAZA 5.0)

Complex (5):
PGR044G1948, PGR044G2705, PGR083G0404, PGR102G1763, PGR102G2480

Subgroup 2 (1):
PGR031G2778

Subgroup 3 (1):
PGR142G0484

Subgroup 4 (1):
PGR004G1213

Nucleotide exchange factor (2):
PGR042G1516, PGR044G0700

Nucleotide exchange factor (1):
PGR102G0396

MapMan bin: Protein homeostasis > protein quality control > ER Quality Control (ERQC) machinery > BiP chaperone system
Identifier: 19.1.1.2
Parent bin: Protein homeostasis > protein quality control > ER Quality Control (ERQC) machinery
Child terms with annotated genes: Protein homeostasis > protein quality control > ER Quality Control (ERQC) machinery > BiP chaperone system > ERdj3B-BiP-SDF2 chaperone complex (5); Protein homeostasis > protein quality control > ER Quality Control (ERQC) machinery > BiP chaperone system > co-chaperone (ERdj3a) (1); Protein homeostasis > protein quality control > ER Quality Control (ERQC) machinery > BiP chaperone system > co-chaperone (P58/ERdj6) (1); Protein homeostasis > protein quality control > ER Quality Control (ERQC) machinery > BiP chaperone system > co-chaperone (ERdj7) (1); Protein homeostasis > protein quality control > ER Quality Control (ERQC) machinery > BiP chaperone system > nucleotide exchange factor (Grp170) (2); Protein homeostasis > protein quality control > ER Quality Control (ERQC) machinery > BiP chaperone system > nucleotide exchange factor (Sil1) (1)
